Valine, leucine and isoleucine degradation - Corylus avellana (European hazelnut)
KEGG pathway cave00280
Organism: Corylus avellana (European hazelnut) (Eukaryotes > Plants > Eudicots > Birch family)
Projected from a reference pathway through KEGG orthologs, so not all of it need apply to this organism.
Class: Metabolism > Amino acid metabolism

[Leucine degradation, leucine => acetoacetate + acetyl-CoA (module M00036, complete in this genome)]
1) L-Leucine <=> 4-Methyl-2-oxopentanoate. L-Leucine + 2-Oxoglutarate <=> 4-Methyl-2-oxopentanoate + L-Glutamate (R01090, EC 2.6.1.42). Catalysed by branched-chain amino acid aminotransferase: 132164994, 132177475, 132177737, 132178681, 132179180, 132171091, 132185673.
2) 4-Methyl-2-oxopentanoate + Enzyme N6-(lipoyl)lysine => [Dihydrolipoyllysine-residue (2-methylpropanoyl)transferase] S-(3-methylbutanoyl)dihydrolipoyllysine. 4-Methyl-2-oxopentanoate + Thiamin diphosphate <=> 3-Methyl-1-hydroxybutyl-ThPP + CO2 (R07601, EC 1.2.4.4). Catalysed by 2-oxoisovalerate dehydrogenase E1 component subunit alpha: 132165946, 132166465, 132184978; 2-oxoisovalerate dehydrogenase E1 component subunit beta: 132164589. Then: 3-Methyl-1-hydroxybutyl-ThPP + Enzyme N6-(lipoyl)lysine <=> [Dihydrolipoyllysine-residue (2-methylpropanoyl)transferase] S-(3-methylbutanoyl)dihydrolipoyllysine + Thiamin diphosphate (R07602, EC 1.2.4.4). Catalysed by 2-oxoisovalerate dehydrogenase E1 component subunit alpha: 132165946, 132166465, 132184978; 2-oxoisovalerate dehydrogenase E1 component subunit beta: 132164589.
3) [Dihydrolipoyllysine-residue (2-methylpropanoyl)transferase] S-(3-methylbutanoyl)dihydrolipoyllysine => 3-Methylbutanoyl-CoA + Enzyme N6-(dihydrolipoyl)lysine. 3-Methylbutanoyl-CoA + Enzyme N6-(dihydrolipoyl)lysine <=> CoA + [Dihydrolipoyllysine-residue (2-methylpropanoyl)transferase] S-(3-methylbutanoyl)dihydrolipoyllysine (R04097, EC 2.3.1.168). Catalysed by 2-oxoisovalerate dehydrogenase E2 component (dihydrolipoyl transacylase): BCE2 (132180481).
4) Enzyme N6-(dihydrolipoyl)lysine => Enzyme N6-(lipoyl)lysine. Enzyme N6-(dihydrolipoyl)lysine + NAD+ <=> Enzyme N6-(lipoyl)lysine + NADH + H+ (R07618, EC 1.8.1.4). Catalysed by dihydrolipoyl dehydrogenase: MTLPD2 (132162791), 132163379.
5) From the product of step 3: 3-Methylbutanoyl-CoA => 3-Methylcrotonyl-CoA. 3-Methylbutanoyl-CoA + FAD <=> 3-Methylcrotonyl-CoA + FADH2 (R04095, EC 1.3.8.4, 1.3.8.7). Catalysed by acyl-CoA dehydrogenase: IBR3 (132186985); isovaleryl-CoA dehydrogenase: IVD (132164192).
6) 3-Methylcrotonyl-CoA => 3-Methylglutaconyl-CoA. ATP + 3-Methylcrotonyl-CoA + HCO3- <=> ADP + Orthophosphate + 3-Methylglutaconyl-CoA (R04138, EC 6.4.1.4). Catalysed by 3-methylcrotonyl-CoA carboxylase alpha subunit: MCCA (132168577); 3-methylcrotonyl-CoA carboxylase beta subunit: MCCB (132178587).
7) 3-Methylglutaconyl-CoA <=> (S)-3-Hydroxy-3-methylglutaryl-CoA. (S)-3-Hydroxy-3-methylglutaryl-CoA <=> 3-Methylglutaconyl-CoA + H2O (R02085, EC 4.2.1.18). Catalysed by methylglutaconyl-CoA hydratase: 132174948.
8) (S)-3-Hydroxy-3-methylglutaryl-CoA => Acetoacetate. (S)-3-Hydroxy-3-methylglutaryl-CoA <=> Acetyl-CoA + Acetoacetate (R01360, EC 4.1.3.4). Catalysed by hydroxymethylglutaryl-CoA lyase: 132164351, 132191960.

[Further reactions]
3-Methyl-2-oxobutanoic acid + Thiamin diphosphate => 2-Methyl-1-hydroxypropyl-ThPP. 3-Methyl-2-oxobutanoic acid + Thiamin diphosphate <=> 2-Methyl-1-hydroxypropyl-ThPP + CO2 (R07599, EC 1.2.4.4). Catalysed by 2-oxoisovalerate dehydrogenase E1 component subunit alpha: 132165946, 132166465, 132184978; 2-oxoisovalerate dehydrogenase E1 component subunit beta: 132164589.
2-Methyl-1-hydroxypropyl-ThPP + Enzyme N6-(lipoyl)lysine <=> [Dihydrolipoyllysine-residue (2-methylpropanoyl)transferase] S-(2-methylpropanoyl)dihydrolipoyllysine + Thiamin diphosphate (R07600, EC 1.2.4.4). Catalysed by 2-oxoisovalerate dehydrogenase E1 component subunit alpha: 132165946, 132166465, 132184978; 2-oxoisovalerate dehydrogenase E1 component subunit beta: 132164589.
(S)-3-Methyl-2-oxopentanoic acid + Thiamin diphosphate => 2-Methyl-1-hydroxybutyl-ThPP. (S)-3-Methyl-2-oxopentanoic acid + Thiamin diphosphate <=> 2-Methyl-1-hydroxybutyl-ThPP + CO2 (R07603, EC 1.2.4.4). Catalysed by 2-oxoisovalerate dehydrogenase E1 component subunit alpha: 132165946, 132166465, 132184978; 2-oxoisovalerate dehydrogenase E1 component subunit beta: 132164589.
Enzyme N6-(lipoyl)lysine + 2-Methyl-1-hydroxybutyl-ThPP => [Dihydrolipoyllysine-residue (2-methylpropanoyl)transferase] S-(2-methylbutanoyl)dihydrolipoyllysine + Thiamin diphosphate. 2-Methyl-1-hydroxybutyl-ThPP + Enzyme N6-(lipoyl)lysine <=> [Dihydrolipoyllysine-residue (2-methylpropanoyl)transferase] S-(2-methylbutanoyl)dihydrolipoyllysine + Thiamin diphosphate (R07604, EC 1.2.4.4). Catalysed by 2-oxoisovalerate dehydrogenase E1 component subunit alpha: 132165946, 132166465, 132184978; 2-oxoisovalerate dehydrogenase E1 component subunit beta: 132164589.
[Dihydrolipoyllysine-residue (2-methylpropanoyl)transferase] S-(2-methylbutanoyl)dihydrolipoyllysine => (S)-2-Methylbutanoyl-CoA + Enzyme N6-(dihydrolipoyl)lysine. (S)-2-Methylbutanoyl-CoA + Enzyme N6-(dihydrolipoyl)lysine <=> CoA + [Dihydrolipoyllysine-residue (2-methylpropanoyl)transferase] S-(2-methylbutanoyl)dihydrolipoyllysine (R03174, EC 2.3.1.168). Catalysed by 2-oxoisovalerate dehydrogenase E2 component (dihydrolipoyl transacylase): BCE2.
(S)-2-Methylbutanoyl-CoA => 2-Methylbut-2-enoyl-CoA. (S)-2-Methylbutanoyl-CoA + Acceptor <=> 2-Methylbut-2-enoyl-CoA + Reduced acceptor (R03172, EC 1.3.8.7). Catalysed by acyl-CoA dehydrogenase: IBR3.
2-Methylbut-2-enoyl-CoA => (2S,3S)-3-Hydroxy-2-methylbutanoyl-CoA. (2S,3S)-3-Hydroxy-2-methylbutanoyl-CoA <=> 2-Methylbut-2-enoyl-CoA + H2O (R04204, EC 4.2.1.17). Catalysed by enoyl-CoA hydratase: 132168498, ECHIA (132171348).
2-Methylacetoacetyl-CoA => Propanoyl-CoA + Acetyl-CoA. Propanoyl-CoA + Acetyl-CoA <=> CoA + 2-Methylacetoacetyl-CoA (R00927, EC 2.3.1.16). Catalysed by acetyl-CoA acyltransferase 1: PKT4 (132178601), 132166472.
Acetyl-CoA <=> Acetoacetyl-CoA. 2 Acetyl-CoA <=> CoA + Acetoacetyl-CoA (R00238, EC 2.3.1.16, 2.3.1.9). Catalysed by acetyl-CoA C-acetyltransferase: 132180894, AACT1 (132170307); acetyl-CoA acyltransferase 1: PKT4, 132166472.
Acetyl-CoA + Acetoacetyl-CoA => (S)-3-Hydroxy-3-methylglutaryl-CoA. (S)-3-Hydroxy-3-methylglutaryl-CoA + CoA <=> Acetyl-CoA + H2O + Acetoacetyl-CoA (R01978, EC 2.3.3.10). Catalysed by hydroxymethylglutaryl-CoA synthase: 132182608, HMGS (132175163).
[Dihydrolipoyllysine-residue (2-methylpropanoyl)transferase] S-(2-methylpropanoyl)dihydrolipoyllysine => 2-Methylpropanoyl-CoA + Enzyme N6-(dihydrolipoyl)lysine. 2-Methylpropanoyl-CoA + Enzyme N6-(dihydrolipoyl)lysine <=> CoA + [Dihydrolipoyllysine-residue (2-methylpropanoyl)transferase] S-(2-methylpropanoyl)dihydrolipoyllysine (R02662, EC 2.3.1.168). Catalysed by 2-oxoisovalerate dehydrogenase E2 component (dihydrolipoyl transacylase): BCE2.
2-Methylpropanoyl-CoA => 2-Methylprop-2-enoyl-CoA. 2-Methylpropanoyl-CoA + Acceptor <=> 2-Methylprop-2-enoyl-CoA + Reduced acceptor (R02661, EC 1.3.8.7). Catalysed by acyl-CoA dehydrogenase: IBR3.
2-Methylprop-2-enoyl-CoA => (S)-3-Hydroxyisobutyryl-CoA. 2-Methylprop-2-enoyl-CoA + H2O <=> (S)-3-Hydroxyisobutyryl-CoA (R04224, EC 4.2.1.17). Catalysed by enoyl-CoA hydratase: 132168498, ECHIA.
(S)-3-Hydroxyisobutyryl-CoA => (S)-3-Hydroxyisobutyrate. (S)-3-Hydroxyisobutyryl-CoA + H2O <=> CoA + (S)-3-Hydroxyisobutyrate (R05064, EC 3.1.2.4). Catalysed by 3-hydroxyisobutyryl-CoA hydrolase: 132189791, 132166543, 132167013, 132182987, 132162651.
(S)-3-Hydroxyisobutyrate <=> (S)-Methylmalonate semialdehyde. (S)-3-Hydroxyisobutyrate + NAD+ <=> (S)-Methylmalonate semialdehyde + NADH + H+ (R05066, EC 1.1.1.31). Catalysed by 3-hydroxyisobutyrate dehydrogenase: 132165266, 132165267, 132178878, 132167359; 3-hydroxyisobutyrate/3-hydroxypropionate dehydrogenase: 132168528, 132172734.
(S)-Methylmalonate semialdehyde => Methylmalonate. (S)-Methylmalonate semialdehyde + NAD+ + H2O <=> Methylmalonate + NADH + H+ (R03869, EC 1.2.1.3). Catalysed by aldehyde dehydrogenase (NAD+): 132163925, 132164157, 132165481, 132179192, 132180368, 132181122, ALDH3F1 (132171710), ALDH3H1 (132184676), ALDH2B4 (132174851); aldehyde dehydrogenase family 7 member A1: ALDH7B4 (132166463).
Methylmalonate => (R)-Methylmalonyl-CoA. Methylmalonate + CoA + ATP <=> (R)-Methylmalonyl-CoA + AMP + Diphosphate (R03383, EC 6.2.1.-). Catalysed by malonyl-CoA/methylmalonyl-CoA synthetase: AAE13 (132187310).
3-Methylcrotonyl-CoA <=> 3-Hydroxyisovaleryl-CoA. 3-Hydroxyisovaleryl-CoA <=> 3-Methylcrotonyl-CoA + H2O (R04137, EC 4.2.1.17). Catalysed by enoyl-CoA hydratase: 132168498, ECHIA.
L-Valine <=> 3-Methyl-2-oxobutanoic acid. L-Valine + 2-Oxoglutarate <=> 3-Methyl-2-oxobutanoic acid + L-Glutamate (R01214, EC 2.6.1.42). Catalysed by branched-chain amino acid aminotransferase: 132164994, 132177475, 132177737, 132178681, 132179180, 132171091, 132185673.
(R)-3-Amino-2-methylpropanoate <=> 2-Methyl-3-oxopropanoate. (R)-3-Amino-2-methylpropanoate + Pyruvate <=> 2-Methyl-3-oxopropanoate + L-Alanine (R02050, EC 2.6.1.40). Catalysed by alanine-glyoxylate transaminase / (R)-3-amino-2-methylpropionate-pyruvate transaminase: 132164578, 132165676, 132191367, 132162503.
2-Methyl-3-oxopropanoate => Propanoyl-CoA. 2-Methyl-3-oxopropanoate + CoA + NAD+ <=> Propanoyl-CoA + CO2 + NADH + H+ (R00922, EC 1.2.1.27). Catalysed by malonate-semialdehyde dehydrogenase (acetylating) / methylmalonate-semialdehyde dehydrogenase: 132177147, ALDH6B2 (132177467), 132170248.
L-Isoleucine <=> (S)-3-Methyl-2-oxopentanoic acid. L-Isoleucine + 2-Oxoglutarate <=> (S)-3-Methyl-2-oxopentanoic acid + L-Glutamate (R02199, EC 2.6.1.42). Catalysed by branched-chain amino acid aminotransferase: 132164994, 132177475, 132177737, 132178681, 132179180, 132171091, 132185673.

[Modules complete in this genome]
Leucine degradation, leucine => acetoacetate + acetyl-CoA (M00036)
